NAD(+) biosynthesis in Anoxybacillus kestanbolensis

Class: Cofactor biosynthesis. Proteins placed by automatic annotation (unreviewed entries).

Sub-pathway: iminoaspartate from L-aspartate (oxidase route)
Step 1 of 1: L-aspartate oxidase (EC 1.4.3.16). Genes: BO219_01765 (A0A1V3FVI7)
  L-aspartate + O2 = iminosuccinate + H2O2 [RHEA:25876]

Sub-pathway: nicotinate D-ribonucleotide from nicotinate
Step 1 of 1: nicotinate phosphoribosyltransferase (EC 6.3.4.21); nicotinate-nucleotide diphosphorylase (carboxylating) (EC 2.4.2.19). Genes: BO219_08870 (A0A1V3FM18)
  5-phospho-alpha-D-ribose 1-diphosphate + nicotinate + ATP + H2O = nicotinate beta-D-ribonucleotide + ADP + phosphate + diphosphate [RHEA:36163]
  nicotinate beta-D-ribonucleotide + CO2 + diphosphate = quinolinate + 5-phospho-alpha-D-ribose 1-diphosphate + 2 H(+) [RHEA:12733]

Sub-pathway: quinolinate from iminoaspartate
Step 1 of 1: quinolinate synthase (EC 2.5.1.72). Genes: nadA (BO219_01775, A0A1V3FVP4)
  iminosuccinate + dihydroxyacetone phosphate = quinolinate + phosphate + 2 H2O + H(+) [RHEA:25888]

Sub-pathway: nicotinate D-ribonucleotide from quinolinate
Step 1 of 1: nicotinate-nucleotide diphosphorylase (carboxylating) (EC 2.4.2.19). Genes: BO219_01770 (A0A1V3FVI8)
  nicotinate beta-D-ribonucleotide + CO2 + diphosphate = quinolinate + 5-phospho-alpha-D-ribose 1-diphosphate + 2 H(+) [RHEA:12733]

Sub-pathway: deamido-NAD(+) from nicotinate D-ribonucleotide
Step 1 of 1: nicotinate-nucleotide adenylyltransferase (EC 2.7.7.18). Genes: nadD (BO219_06330, A0A1V3FTR2)
  nicotinate beta-D-ribonucleotide + ATP + H(+) = deamido-NAD(+) + diphosphate [RHEA:22860]

Sub-pathway: NAD(+) from deamido-NAD(+) (ammonia route)
Step 1 of 1: NAD(+) synthase (EC 6.3.1.5). Genes: nadE (BO219_01785, A0A1V3FVT9)
  deamido-NAD(+) + NH4(+) + ATP = AMP + diphosphate + NAD(+) + H(+) [RHEA:21188]
